OTX1
Organism: Homo sapiens
Evidence: text mining, prediction, high-throughput screens or automatic expansion of pathway diagrams; not curated as such by hand
Identifier: P32242
Protein name: Homeobox protein OTX1

Text-mined or predicted regulation:
TP53 (Cellular tumor antigen p53) induces transcription of OTX1 [ExTRI; PMID 21478910]
Transcription factors without a cited paper, each regulates transcription of OTX1: CEBPA, CTCF, EGR1, FOS, VDR [PAZAR, DoRothEA confidence D]; CTBP2, SUZ12, TCF12 [ENCODE-proximal]; E2F6, HOXB7, LEF1, MBD1, MBD2, PCGF2, TEAD2 [ReMap, DoRothEA confidence D]; PRDM14 [PAZAR, ReMap, DoRothEA confidence B]; TFAP2C [ARACNe-GTEx, PAZAR, DoRothEA confidence D]